# RNA polymerase - Aureimonas sp. SA4125
KEGG pathway auz03020
Organism: Aureimonas sp. SA4125 (Prokaryotes > Bacteria > Alphaproteobacteria > Aureimonas)
Projected from a reference pathway through KEGG orthologs, so not all of it need apply to this organism.
Class: Genetic Information Processing > Transcription

Genes:
  rpoB (Sa4125_23510): DNA-directed RNA polymerase subunit beta [K03043; EC 2.7.7.6]
  rpoC (Sa4125_23500): DNA-directed RNA polymerase subunit beta' [K03046; EC 2.7.7.6]
  rpoA (Sa4125_23200): DNA-directed RNA polymerase subunit alpha [K03040; EC 2.7.7.6]
  rpoZ (Sa4125_13660): DNA-directed RNA polymerase subunit omega [K03060; EC 2.7.7.6]
